Carbohydrate-active enzymes of one genome, by CAZy family (locus or protein name [GenBank protein]).
Glycoside Hydrolases (GH) in 25 proteins; GlycosylTransferases (GT) in 47 proteins; Carbohydrate Esterases (CE) in 4 proteins; Carbohydrate-Binding Modules (CBM) in 6 proteins

GH1 (1): OEG81_02175 [UYO94160.1]
GH3 (1): OEG81_10810 (NagZ) [UYO95526.1]
GH13 (2): OEG81_16615 (TreS) [UYO93485.1]; OEG81_16590 (TreY) [UYO93481.1]
GH15 (1): OEG81_09195 [UYO92110.1]
GH23 (3): OEG81_01820 [UYO94093.1]; OEG81_14980 [UYO93173.1]; OEG81_13765 [UYO92948.1]
GH23+CBM50+CBM50 (1): OEG81_03035 [UYO94325.1]
GH31 (1): OEG81_04035 [UYO94506.1]
GH73 (1): OEG81_06535 (FlgJ) [UYO94961.1]
GH77 (1): OEG81_16595 (MalQ) [UYO93482.1]
GH102 (1): OEG81_01895 [UYO94107.1]
GH103 (1): OEG81_10965 (MltB) [UYO92438.1]
GH166 (1): OEG81_17200 [UYO93587.1]
GH166+CE21 (1): OEG81_17235 [UYO93594.1]
GHnc (2): OEG81_16260 [UYO93417.1]; OEG81_08830 (MltG) [UYO95381.1]
GHnc+GH13 (1): OEG81_16620 (fragment) [UYO93486.1]
GT2 (11): OEG81_01475 [UYO94030.1]; OEG81_16635 [UYO93489.1]; OEG81_01525 [UYO94040.1]; OEG81_16660 [UYO93493.1]; OEG81_13480 [UYO92895.1]; OEG81_15850 (PgaC) [UYO93341.1]; OEG81_14110 [UYO93013.1]; OEG81_01270 [UYO93990.1]; OEG81_09740 (PgaC) [UYO92212.1]; OEG81_11725 [UYO92573.1]; OEG81_01285 [UYO93993.1]
GT2+GT2 (1): OEG81_01495 [UYO94034.1]
GT4 (16): OEG81_11735 [UYO92575.1]; OEG81_16685 [UYO95581.1]; OEG81_14390 [UYO95562.1]; OEG81_11710 [UYO92571.1]; OEG81_01295 [UYO93995.1]; OEG81_01280 [UYO93992.1]; OEG81_01140 [UYO93966.1]; OEG81_14380 [UYO93064.1]; OEG81_11720 [UYO92572.1]; OEG81_17210 (PelF) [UYO93589.1]; OEG81_08955 [UYO95405.1]; OEG81_01345 [UYO94005.1]; OEG81_01320 [UYO94000.1]; OEG81_17275 [UYO93602.1]; OEG81_01150 [UYO93968.1]; OEG81_01335 [UYO94003.1]
GT4+GT4 (1): OEG81_14375 [UYO93063.1]
GT5 (1): OEG81_16625 (GlgA) [UYO93487.1]
GT9 (2): OEG81_01565 (WaaC) [UYO94046.1]; OEG81_16655 [UYO93492.1]
GT11 (1): OEG81_01290 [UYO93994.1]
GT19 (1): OEG81_08750 (LpxB) [UYO95365.1]
GT25 (1): OEG81_01535 [UYO94041.1]
GT28 (1): OEG81_03960 (MurG) [UYO94494.1]
GT30 (1): OEG81_01570 [UYO94047.1]
GT41 (1): OEG81_06715 [UYO94994.1]
GT51 (3): OEG81_02745 (MtgA) [UYO94269.1]; OEG81_10385 (PbpC) [UYO95522.1]; OEG81_17580 [UYO93658.1]
GT104 (1): OEG81_12255 (EarP) [UYO92674.1]
GT119 (2): OEG81_03955 (FtsW) [UYO94493.1]; OEG81_02565 (RodA) [UYO94235.1]
GT121 (1): OEG81_01125 [UYO93963.1]
GTnc (2): OEG81_01205 (PseG) [UYO93979.1]; OEG81_09920 [UYO92248.1]
CE4+GH153 (2): OEG81_15855 (PgaB) [UYO93342.1]; OEG81_09735 (PgaB) [UYO92211.1]
CE11 (1): OEG81_03990 (LpxC) [UYO95447.1]
CBM48+GH13 (3): OEG81_16600 (TreZ) [UYO93483.1]; OEG81_16605 (GlgX) [UYO95579.1]; OEG81_16610 (GlgB) [UYO93484.1]
CBM50 (2): OEG81_08370 [UYO95292.1]; OEG81_12915 [UYO95550.1]

This is Pollutimonas sp. M17.